Organism: Daucus carota
Source: MapMan bin assignment (PLAZA 5.0)

Genes assigned to this bin (1):
- DCAR_027355

MapMan bin: Cell cycle organisation > organellar DNA replication > genome stability maintenance > regulatory factor (MSH1)
Identifier: 13.5.8.5
Parent bin: Cell cycle organisation > organellar DNA replication > genome stability maintenance
